DTDP-L-rhamnose biosynthesis in Hymenobacter sedentarius

Class: Carbohydrate biosynthesis. Proteins placed by automatic annotation (unreviewed entries).

Member: dTDP-4-dehydrorhamnose 3,5-epimerase (EC 5.1.3.13). Genes: AUC43_02665 (A0A0U4AKI1)
  dTDP-4-dehydro-6-deoxy-alpha-D-glucose = dTDP-4-dehydro-beta-L-rhamnose [RHEA:16969]
Member: dTDP-4-dehydrorhamnose reductase (EC 1.1.1.133). Genes: AUC43_08235 (A0A0U4ANH0), AUC43_00555 (A0A0U4ASF6), AUC43_06640 (A0A0U4CV02)
  dTDP-beta-L-rhamnose + NADP(+) = dTDP-4-dehydro-beta-L-rhamnose + NADPH + H(+) [RHEA:21796]
